Carbohydrate-active enzymes of one genome, by CAZy family (locus or protein name [GenBank protein]).
Glycoside Hydrolases (GH) in 18 proteins; GlycosylTransferases (GT) in 37 proteins; Polysaccharide Lyases (PL) in 1 proteins; Carbohydrate Esterases (CE) in 2 proteins; Carbohydrate-Binding Modules (CBM) in 4 proteins

GH3 (2): SG18_04130 [AJE97553.1]; SG18_12385 [AJE98789.1]
GH8 (1): SG18_21215 [AJF00078.1]
GH15 (1): SG18_15520 [AJE99248.1]
GH18 (1): SG18_26565 [AJZ74859.1]
GH23 (3): SG18_21155 [AJF00069.1]; SG18_10395 [AJE98488.1]; SG18_26210 [AJZ74993.1]
GH23+CBM50 (1): SG18_00555 [AJE97045.1]
GH37 (1): SG18_00470 (TreF) [AJF00593.2]
GH44 (1): SG18_06575 [AJF00793.1]
GH73 (1): SG18_08330 (FlgJ) (fragment) [AJF00849.1]
GH102 (1): SG18_06220 [AJE97875.1]
GH103 (1): SG18_15155 [AJF01059.1]
GH186 (2): SG18_04420 (MdoG) [AJF00734.2]; SG18_12380 (MdoG) [AJF00982.1]
GHnc (2): SG18_04900 [AJE97669.1]; SG18_21480 [AJF01234.1]
GT2 (9): SG18_00185 [AJE96992.1]; SG18_06390 [AJE97900.1]; SG18_07850 [AJE98117.1]; SG18_18650 [AJE99718.1]; SG18_23515 [AJF00396.1]; SG18_02935 [AJE97386.1]; SG18_04500 [AJE97605.1]; SG18_02930 [AJF00679.1]; SG18_25180 [AJZ74766.1]
GT4 (7): SG18_05265 [AJE97726.1]; SG18_05270 [AJE97727.1]; SG18_22010 [AJF00183.1]; SG18_05260 [AJF00756.1]; SG18_19350 [AJF01163.1]; SG18_23035 [AJF00329.1]; SG18_07860 [AJE98119.1]
GT9 (2): SG18_05245 [AJE97723.1]; SG18_02000 [AJE97244.1]
GT19 (1): SG18_18965 [AJE99764.1]
GT20 (1): SG18_21450 [AJF00111.1]
GT25 (1): SG18_07485 [AJE98070.1]
GT26 (1): SG18_06555 [AJF00791.1]
GT28 (1): SG18_06075 [AJF00775.1]
GT30 (1): SG18_25255 [AJZ74940.1]
GT51 (4): SG18_22520 [AJF01272.1]; SG18_05805 [AJE97807.1]; SG18_25915 [AJZ74979.1]; SG18_25625 [AJZ74961.1]
GT83 (2): SG18_19740 [AJE99872.1]; SG18_18665 [AJF01138.1]
GT104 (1): SG18_04120 [AJE97551.1]
GT112 (1): SG18_03150 [AJE97414.1]
GT119 (2): SG18_06080 [AJE97855.1]; SG18_09830 [AJE98406.1]
GT121 (1): SG18_25260 [AJZ74941.1]
GT135 (1): SG18_07870 [AJE98120.1]
GTnc (1): SG18_01515 [AJF00631.1]
PL5 (1): poly(β-mannuronate) lyase / M-specific alginate lyase (PanPL; SG18_20430) [AJE99968.1]
CE4 (1): SG18_19180 [AJE99796.1]
CE11 (1): SG18_06045 [AJE97849.1]
CBM50 (3): SG18_17320 [AJE99519.1]; SG18_22975 [AJF00321.1]; SG18_04410 [AJF00733.1]

Together, these records describe Pandoraea apista TF81F4.